# Glycerolipid metabolism - Paracoccus kondratievae
KEGG pathway pkd00561
Organism: Paracoccus kondratievae (Prokaryotes > Bacteria > Alphaproteobacteria > Paracoccus)
Derived from the reference map by orthology, which does not show that the pathway is active here.
Class: Metabolism > Lipid metabolism

## Reactions
- 1-Acyl-sn-glycerol 3-phosphate => Phosphatidate. Phosphatidate + CoA <=> 1-Acyl-sn-glycerol 3-phosphate + Acyl-CoA (R02241, EC 2.3.1.51). Catalysed by 1-acyl-sn-glycerol-3-phosphate acyltransferase: F8A10_03345.
- UDP-glucose => UDP-6-sulfoquinovose. UDP-glucose + Sulfite <=> UDP-6-sulfoquinovose + H2O (R05775, EC 3.13.1.1). Catalysed by UDP-sulfoquinovose synthase: F8A10_00040.
- Glycerol => sn-Glycerol 3-phosphate. ATP + Glycerol <=> ADP + sn-Glycerol 3-phosphate (R00847, EC 2.7.1.30). Catalysed by glycerol kinase: glpK (F8A10_06115).
- Acyl phosphate + sn-Glycerol 3-phosphate => 1-Acyl-sn-glycerol 3-phosphate. Acyl phosphate + sn-Glycerol 3-phosphate <=> 1-Acyl-sn-glycerol 3-phosphate + Orthophosphate (R12241, EC 2.3.1.275). Catalysed by acyl phosphate:glycerol-3-phosphate acyltransferase: plsY (F8A10_09650).
- Glycerol <=> Glycerone. Glycerol + NAD+ <=> Glycerone + NADH + H+ (R01034, EC 1.1.1.6). Catalysed by glycerol dehydrogenase: F8A10_04120, F8A10_13915.
- D-Glyceraldehyde <=> D-Glycerate. D-Glyceraldehyde + NAD+ + H2O <=> D-Glycerate + NADH + H+ (R01752, EC 1.2.1.3). Catalysed by aldehyde dehydrogenase (NAD+): F8A10_05525, F8A10_07920, F8A10_11010.
- D-Glycerate => 2-Phospho-D-glycerate. D-Glycerate + ATP <=> 2-Phospho-D-glycerate + ADP (R08572, EC 2.7.1.165). Catalysed by glycerate 2-kinase: F8A10_02825, F8A10_19380.
- Acyl-[acyl-carrier protein] => Acyl phosphate. Acyl-[acyl-carrier protein] + Orthophosphate <=> Acyl phosphate + Acyl-carrier protein (R12240, EC 2.3.1.274). Catalysed by phosphate acyltransferase: plsX (F8A10_06760).
